Organism: Nocardia aurantiaca. Proteins placed by automatic annotation (unreviewed entries).

Member: phosphatidylglycerol--prolipoprotein diacylglyceryl transferase (EC 2.5.1.145). Genes: lgt (GLP40_14145, A0A6I3KZP2)
  L-cysteinyl-[prolipoprotein] + a 1,2-diacyl-sn-glycero-3-phospho-(1'-sn-glycerol) = an S-1,2-diacyl-sn-glyceryl-L-cysteinyl-[prolipoprotein] + sn-glycerol 1-phosphate + H(+) [RHEA:56712]

Pathway: lipoprotein biosynthesis (diacylglyceryl transfer) (protein modification) in Nocardia aurantiaca.
